Organism: Homo sapiens

Components:
1. OGA (Protein O-GlcNAcase, UniProt O60502)
2. DEPDC5 (GATOR1 complex protein DEPDC5, UniProt O75140)
3. NPRL3 (GATOR1 complex protein NPRL3, UniProt Q12980)
4. SAMTOR (S-adenosylmethionine sensor upstream of mTORC1, UniProt Q1RMZ1)
5. SZT2 (KICSTOR complex protein SZT2, UniProt Q5T011)
6. TMCO4 (Transmembrane and coiled-coil domain-containing protein 4, UniProt Q5TGY1)
7. NPRL2 (GATOR1 complex protein NPRL2, UniProt Q8WTW4)
8. ITFG2 (KICSTOR complex protein ITFG2, UniProt Q969R8)
9. KICS2 (KICSTOR subunit 2, UniProt Q96MD2)
10. KPTN (KICSTOR complex protein kaptin, UniProt Q9Y664)

hu.MAP: huMAP3_10405.1
Evidence: machine learning method evidence used in automatic assertion (ECO:0008004)

Complex: Predicted complex DEPDC5-ITFG2-KICS2-KPTN and others
Complex Portal accession: CPX-19197